# Quorum sensing - Candidatus Enterovibrio altilux
KEGG pathway elux02024
Organism: Candidatus Enterovibrio altilux (Prokaryotes > Bacteria > other Gammaproteobacteria > Enterovibrio)
Genes are placed on KEGG's reference pathway by orthology. The organism may not use every step.
Class: Cellular Processes > Cellular community - prokaryotes

[Interactions and regulation (reference wiring, genes placed by orthology)]
BTN50_0843 [crp] induces expression of BTN50_1483 [zur].

[Genes]
BTN50_0955: RNA-binding protein Hfq [K03666]
BTN50_1882: LuxA, luciferase alpha chain [K00494; EC 1.14.14.3]
BTN50_1883: LuxB, luciferase beta chain [K15854; EC 1.14.14.3]
BTN50_1880: LuxC, acyl-CoA reductase [K03400; EC 1.2.1.50]
BTN50_1881: LuxD acyl transferase [K15853; EC 2.3.1.-]
BTN50_1884: LuxE, long-chain-fatty-acid ligase [K06046; EC 6.2.1.19]
BTN50_0632: 2-keto-3-deoxy-D-arabino-heptulosonate-7-phosphate synthase I alpha [K01626; EC 2.5.1.54]
BTN50_0843: Cyclic AMP receptor protein [K10914]
BTN50_1483: Zinc uptake regulation protein ZUR [K09823]
BTN50_0073: GTP cyclohydrolase II [K01497; EC 3.5.4.25]
BTN50_0147: Diaminohydroxyphosphoribosylaminopyrimidine deaminase [K11752; EC 3.5.4.26, 1.1.1.193]
BTN50_1038: Inner membrane protein translocase component YidC, long form [K03217]
BTN50_1136: Preprotein translocase subunit SecE [K03073]
BTN50_1867: Preprotein translocase subunit SecG [K03075]
BTN50_1372: Preprotein translocase secY subunit [K03076]
BTN50_1384: Preprotein translocase subunit YajC [K03210]
BTN50_0429: Protein export cytoplasm protein SecA ATPase RNA helicase [K03070; EC 7.4.2.8]
BTN50_0999: Signal recognition particle receptor protein FtsY [K03110]
BTN50_0935: Signal recognition particle, subunit Ffh SRP54 [K03106; EC 3.6.5.4]
